One subsystem of EMBL GEMs Natribacillus halophilus DSM 21771, a genome-scale metabolic model of Natribacillus halophilus DSM 21771: 11 reactions and 3 genes.
The model file names no subsystems; reactions are grouped by the subsystem or pathway that their identifiers have in BiGG, VMH, KEGG or MetaCyc, so a group may be only a fragment of its pathway.

1. Calcium / sodium antiporter (1:1)
   Calcium [cytosol] + Sodium [periplasm] <=> Sodium [cytosol] + Calcium [periplasm]
   Genes: WP_090396542.1 or WP_090399899.1

2. Cadmium (+2) transport in via permease (no H+)
   Cadmium [periplasm] => Cadmium [cytosol]

3. Chloride transport out via proton antiport (2:1) (periplasm)
   H+ [cytosol] + 2 Chloride [periplasm] => 2 Chloride [cytosol] + H+ [periplasm]

4. Copper transport in via permease (no H+)
   Cu2+ [periplasm] => Cu2+ [cytosol]

5. FMNH2-dependent monooxygenase (methanesulfonate), EC 1.14.14.5
   Reduced FMN + Methanesulfonate + O2 => Formaldehyde + FMN + H+ + H2O + Sulfite  (cytosol)

6. FMNH2-dependent monooxygenase (butanesulfonate), EC 1.14.14.5
   Butanesulfonate + Reduced FMN + O2 => Butanal + FMN + H+ + H2O + Sulfite  (cytosol)

7. Potassium transport out via proton antiport (periplasm)
   Potassium [cytosol] + H+ [periplasm] => H+ [cytosol] + Potassium [periplasm]
   Genes: WP_090397093.1

8. Sodium transport out via proton antiport (cytoplasm to periplasm)
   Sodium [cytosol] + H+ [periplasm] => H+ [cytosol] + Sodium [periplasm]
   Genes: WP_090397093.1

9. Ammonia reversible transport (periplasm)
   Ammonium [periplasm] <=> Ammonium [cytosol]
   Genes: none (spontaneous)

10. Nickle (Ni+2) transport out via proton antiport (periplasm)
   Nickel [cytosol] + H+ [periplasm] => H+ [cytosol] + Nickel [periplasm]

11. Sulfate transport in via proton symport (periplasm to cytoplasm)
   H+ [periplasm] + Sulfate [periplasm] => H+ [cytosol] + Sulfate [cytosol]

Subsystem: Inorganic Ion Transport and Metabolism